A KEGG organism pathway
Organism: Nomascus leucogenys (northern white-cheeked gibbon) (Eukaryotes > Animals > Mammals > Primates)
Projected from a reference pathway through KEGG orthologs, so not all of it need apply to this organism.

## Reactions
cis-4-Hydroxy-D-proline => 1-Pyrroline-4-hydroxy-2-carboxylate. cis-4-Hydroxy-D-proline + Oxygen <=> 1-Pyrroline-4-hydroxy-2-carboxylate + Hydrogen peroxide (R04221, EC 1.4.3.3). Catalysed by D-amino-acid oxidase: DAO (100584283).
D-Ornithine => 5-Amino-2-oxopentanoic acid. D-Ornithine + H2O + Oxygen <=> 5-Amino-2-oxopentanoic acid + Ammonia + Hydrogen peroxide (R02457, EC 1.4.3.3). Catalysed by D-amino-acid oxidase: DAO.
D-Arginine => 5-Guanidino-2-oxopentanoate. D-Arginine + H2O + Oxygen <=> 5-Guanidino-2-oxopentanoate + Ammonia + Hydrogen peroxide (R02923, EC 1.4.3.3). Catalysed by D-amino-acid oxidase: DAO.
D-Aspartate => Oxaloacetate. D-Aspartate + H2O + Oxygen <=> Oxaloacetate + Ammonia + Hydrogen peroxide (R00359, EC 1.4.3.1). Catalysed by D-aspartate oxidase: DDO (100579532).
D-Glutamine => D-Glutamate. D-Glutamine + H2O <=> D-Glutamate + Ammonia (R01579, EC 3.5.1.2). Catalysed by glutaminase: GLS2 (100583191), GLS (100606824).
D-Glutamate => 5-Oxo-D-proline. D-Glutamate <=> 5-Oxo-D-proline + H2O (R01583, EC 4.2.1.48). Catalysed by D-glutamate cyclase: DGLUCY (100586901).
L-Serine <=> D-Serine (R00589, EC 5.1.1.18). Catalysed by serine racemase: SRR (100587573).
D-Proline => 1-Pyrroline-2-carboxylate. D-Proline + Oxygen <=> 1-Pyrroline-2-carboxylate + Hydrogen peroxide (R02894, EC 1.4.3.3). Catalysed by D-amino-acid oxidase: DAO.

Name of this pathway: D-Amino acid metabolism - Nomascus leucogenys (northern white-cheeked gibbon)
KEGG pathway nle00470
Class: Metabolism > Metabolism of other amino acids
